Organism: Rattus norvegicus (translated from human by orthology)

Regulation collected from pathway and interaction resources:
- A0A0G2JSI8 regulates transcription of [this gene product] [HTRIdb; PMID 20610535]
- E2f4 regulates transcription of [this gene product] [HTRIdb; PMID 17531812]

Target: Fam174a
Identifier: Q5FVQ7
Protein name: Membrane protein FAM174A